Pathway: Glycolysis / Gluconeogenesis - Eggerthella guodeyinii
KEGG pathway egd00010
Organism: Eggerthella guodeyinii (Prokaryotes > Bacteria > Actinomycetota > Eggerthella)
The steps and any description are KEGG's general ones. This genome's genes are matched to them by orthology.
Class: Metabolism > Carbohydrate metabolism

Glycolysis is the process of converting glucose into pyruvate and generating small amounts of ATP (energy) and NADH (reducing power). It is a central pathway that produces important precursor metabolites: six-carbon compounds of glucose-6P and fructose-6P and three-carbon compounds of glycerone-P, glyceraldehyde-3P, glycerate-3P, phosphoenolpyruvate, and pyruvate. Acetyl-CoA, another important precursor metabolite, is produced by oxidative decarboxylation of pyruvate. When the enzyme genes of this pathway are examined in completely sequenced genomes, the reaction steps of three-carbon compounds from glycerone-P to pyruvate form a conserved core module, which is found in almost all organisms and which sometimes contains operon structures in bacterial genomes. Gluconeogenesis is a synthesis pathway of glucose from noncarbohydrate precursors. It is essentially a reversal of glycolysis with minor variations of alternative paths.

## Glycolysis, core module involving three-carbon compounds (module M00002, complete in this genome)
1) Glycerone phosphate <=> D-Glyceraldehyde 3-phosphate. D-Glyceraldehyde 3-phosphate <=> Glycerone phosphate (R01015, EC 5.3.1.1). Catalysed by triosephosphate isomerase (TIM): GS424_010100.
2) D-Glyceraldehyde 3-phosphate <=> 3-Phospho-D-glyceroyl phosphate. D-Glyceraldehyde 3-phosphate + Orthophosphate + NAD+ <=> 3-Phospho-D-glyceroyl phosphate + NADH + H+ (R01061, EC 1.2.1.12). Catalysed by glyceraldehyde 3-phosphate dehydrogenase (phosphorylating): gap (GS424_010110).
3) 3-Phospho-D-glyceroyl phosphate <=> 3-Phospho-D-glycerate. ATP + 3-Phospho-D-glycerate <=> ADP + 3-Phospho-D-glyceroyl phosphate (R01512, EC 2.7.2.3). Catalysed by phosphoglycerate kinase: GS424_010105.
4) 3-Phospho-D-glycerate <=> 2-Phospho-D-glycerate. 2-Phospho-D-glycerate <=> 3-Phospho-D-glycerate (R01518, EC 5.4.2.12). Catalysed by 2,3-bisphosphoglycerate-independent phosphoglycerate mutase: GS424_010095.
5) 2-Phospho-D-glycerate <=> Phosphoenolpyruvate. 2-Phospho-D-glycerate <=> Phosphoenolpyruvate + H2O (R00658, EC 4.2.1.11). Catalysed by enolase 1/2/3: eno (GS424_015920).
6) Phosphoenolpyruvate => Pyruvate. ATP + Pyruvate <=> ADP + Phosphoenolpyruvate (R00200, EC 2.7.1.40). Catalysed by pyruvate kinase: pyk (GS424_005700).

## Glycolysis (Embden-Meyerhof pathway), glucose => pyruvate (module M00001, partly present)
1) alpha-D-Glucose => alpha-D-Glucose 6-phosphate. Reaction R01786 or R02189 or R09085. No gene is listed for this step.
2) alpha-D-Glucose 6-phosphate <=> D-Fructose 6-phosphate (R13199, EC 5.3.1.9). Catalysed by glucose-6-phosphate isomerase: GS424_000750.
3) D-Fructose 6-phosphate => D-Fructose 1,6-bisphosphate. ATP + D-Fructose 6-phosphate <=> ADP + D-Fructose 1,6-bisphosphate (R00756, EC 2.7.1.11). Catalysed by ATP-dependent phosphofructokinase / diphosphate-dependent phosphofructokinase: GS424_015595.
4) D-Fructose 1,6-bisphosphate <=> Glycerone phosphate + D-Glyceraldehyde 3-phosphate (R01068, EC 4.1.2.13). Catalysed by fructose-bisphosphate aldolase, class II: GS424_006390; fructose-bisphosphate aldolase / 6-deoxy-5-ketofructose 1-phosphate synthase: GS424_017090.
5) Glycerone phosphate <=> D-Glyceraldehyde 3-phosphate. Reaction R01015 (GS424_010100), as in step 1 of module M00002.
6) D-Glyceraldehyde 3-phosphate <=> 3-Phospho-D-glyceroyl phosphate. Reaction R01061 (gap), as in step 2 of module M00002.
7) 3-Phospho-D-glyceroyl phosphate <=> 3-Phospho-D-glycerate. Reaction R01512 (GS424_010105), as in step 3 of module M00002.
8) 3-Phospho-D-glycerate <=> 2-Phospho-D-glycerate. Reaction R01518 (GS424_010095), as in step 4 of module M00002.
9) 2-Phospho-D-glycerate <=> Phosphoenolpyruvate. Reaction R00658 (eno), as in step 5 of module M00002.
10) Phosphoenolpyruvate => Pyruvate. Reaction R00200 (pyk), as in step 6 of module M00002.

## Further reactions
  D-Fructose 1,6-bisphosphate => D-Fructose 6-phosphate. D-Fructose 1,6-bisphosphate + H2O <=> D-Fructose 6-phosphate + Orthophosphate (R00762, EC 3.1.3.11). Catalysed by fructose-1,6-bisphosphatase III: GS424_009195.
  Pyruvate <=> Acetyl-CoA. 2 Reduced ferredoxin + Acetyl-CoA + CO2 + 2 H+ <=> 2 Oxidized ferredoxin + Pyruvate + CoA (R01196, EC 1.2.7.1, 1.2.7.11). Catalysed by pyruvate ferredoxin oxidoreductase alpha subunit: porA (GS424_002410); pyruvate ferredoxin oxidoreductase beta subunit: GS424_002415; pyruvate ferredoxin oxidoreductase gamma subunit: GS424_002405; 2-oxoglutarate/2-oxoacid ferredoxin oxidoreductase subunit alpha: GS424_009725; 2-oxoglutarate/2-oxoacid ferredoxin oxidoreductase subunit beta: GS424_009720; pyruvate-ferredoxin/flavodoxin oxidoreductase: nifJ (GS424_012235).
  alpha-D-Glucose 6-phosphate <=> beta-D-Glucose 6-phosphate (R02739, EC 5.3.1.9). Catalysed by glucose-6-phosphate isomerase: GS424_000750.
  alpha-D-Glucose 6-phosphate <=> beta-D-Fructose 6-phosphate (R02740, EC 5.3.1.9). Catalysed by glucose-6-phosphate isomerase: GS424_000750.
  D-Fructose 6-phosphate <=> D-Fructose 1,6-bisphosphate. Diphosphate + D-Fructose 6-phosphate <=> Orthophosphate + D-Fructose 1,6-bisphosphate (R00764, EC 2.7.1.90). Catalysed by ATP-dependent phosphofructokinase / diphosphate-dependent phosphofructokinase: GS424_015595.
  Pyruvate <=> Phosphoenolpyruvate. ATP + Pyruvate + Orthophosphate <=> AMP + Phosphoenolpyruvate + Diphosphate (R00206, EC 2.7.9.1). Catalysed by pyruvate, orthophosphate dikinase: GS424_007475.
  Acetate => Acetyl-CoA. ATP + Acetate + CoA <=> AMP + Diphosphate + Acetyl-CoA (R00235, EC 6.2.1.1). Catalysed by acetyl-CoA synthetase: GS424_009705, GS424_009740.
  Acetaldehyde <=> Acetate. Acetaldehyde + NAD+ + H2O <=> Acetate + NADH + H+ (R00710, EC 1.2.1.3). Catalysed by aldehyde dehydrogenase (NAD+): GS424_010415, GS424_014250, GS424_015140.
  (S)-Lactate <=> Pyruvate. (S)-Lactate + NAD+ <=> Pyruvate + NADH + H+ (R00703, EC 1.1.1.27). Catalysed by L-lactate dehydrogenase: GS424_012755.

## Compounds on the reference map, across all species
Pyruvate; Acetyl-CoA; D-Glucose; Acetate; Oxaloacetate; Thiamin diphosphate; Phosphoenolpyruvate; Acetaldehyde; D-Fructose 6-phosphate; D-Glucose 1-phosphate; Glycerone phosphate; D-Glyceraldehyde 3-phosphate; (S)-Lactate; 3-Phospho-D-glycerate; beta-D-Glucose; 3-Phospho-D-glyceroyl phosphate; alpha-D-Glucose; D-Fructose 1,6-bisphosphate; Ethanol; 2-Phospho-D-glycerate; alpha-D-Glucose 6-phosphate; 2,3-Bisphospho-D-glycerate; beta-D-Glucose 6-phosphate; Salicin; 2-(alpha-Hydroxyethyl)thiamine diphosphate; Arbutin; Arbutin 6-phosphate; Salicin 6-phosphate; Enzyme N6-(lipoyl)lysine; Enzyme N6-(dihydrolipoyl)lysine; [Dihydrolipoyllysine-residue acetyltransferase] S-acetyldihydrolipoyllysine

## Modules complete in this genome
  Glycolysis, core module involving three-carbon compounds (M00002)
  Pyruvate oxidation, pyruvate => acetyl-CoA (M00307)

## Related pathways
  Citrate cycle (TCA cycle); Pentose phosphate pathway; Starch and sucrose metabolism; Pyruvate metabolism; Propanoate metabolism; Carbon fixation by Calvin cycle
